Organism: Paroceanicella profunda. Proteins placed by automatic annotation (unreviewed entries).

Other members. Genes: efp (FDP22_09045, A0A5B8FYZ0)

Pathway: polypeptide chain elongation (protein biosynthesis) in Paroceanicella profunda.
